Organism: Ectocarpus siliculosus. Proteins placed by automatic annotation (unreviewed entries).

Other members. Genes: Esi_0104_0080 (D7FH29), Esi_0109_0085 (D7FHN3)

Pathway: menaquinone biosynthesis (quinol/quinone metabolism) in Ectocarpus siliculosus.
